Solute transport > carrier-mediated transport > CDF superfamily > CaCA family
Oryza sativa Kitaake, MapMan bin assignment (PLAZA 5.0)

Identifier: 24.2.9.1
Parent bin: Solute transport > carrier-mediated transport > CDF superfamily
Child terms with annotated genes: Solute transport > carrier-mediated transport > CDF superfamily > CaCA family > cation antiporter (CAX) (6); Solute transport > carrier-mediated transport > CDF superfamily > CaCA family > cation:calcium cation exchanger (CCX) (5); Solute transport > carrier-mediated transport > CDF superfamily > CaCA family > magnesium cation:proton antiporter (MHX) (2); Solute transport > carrier-mediated transport > CDF superfamily > CaCA family > cation exchanger (NCL/EF-CAX) (2)

Solute transport > carrier-mediated transport > CDF superfamily > CaCA family > cation antiporter (CAX) (6):
OsKitaake01g208400 OsKitaake02g031800 OsKitaake02g141500 OsKitaake03g206900 OsKitaake04g289700 OsKitaake05g286300

Solute transport > carrier-mediated transport > CDF superfamily > CaCA family > cation:calcium cation exchanger (CCX) (5):
- OsKitaake10g109900
- OsKitaake03g062100
- OsKitaake11g031400
- OsKitaake12g217800
- OsKitaake03g277100

Solute transport > carrier-mediated transport > CDF superfamily > CaCA family > magnesium cation:proton antiporter (MHX) (2):
OsKitaake02g266700 OsKitaake11g222000

Solute transport > carrier-mediated transport > CDF superfamily > CaCA family > cation exchanger (NCL/EF-CAX) (2):
- OsKitaake02g107000
- OsKitaake01g079200
